Organism: Punica granatum
Source: MapMan bin assignment (PLAZA 5.0)

Genes assigned to this bin (6):
PGR142G3524, PGR083G1553, PGR142G3526, PGR044G2172, PGR042G1432, PGR142G1285

MapMan bin: Carbohydrate metabolism > starch metabolism > biosynthesis > ADP-glucose pyrophosphorylase
Identifier: 3.2.2.3
Parent bin: Carbohydrate metabolism > starch metabolism > biosynthesis
